One subsystem of EMBL GEMs Phaeospirillum molischianum DSM 120, a genome-scale metabolic model of Phaeospirillum molischianum DSM 120: 3 reactions and 3 genes.
The model file names no subsystems; reactions are grouped by the subsystem or pathway that their identifiers have in BiGG, VMH, KEGG or MetaCyc, so a group may be only a fragment of its pathway.

reaction | equation | compartment | EC | gene rule | PMID
Adenylate kinase (Inorganic triphosphate) | AMP + Inorganic triphosphate <=> ADP + Diphosphate | cytosol | 2.7.4.3 | WP_002725465.1 | -
CTP synthase  NH3 | ATP + Ammonium + UTP => ADP + CTP + 2 H+ + Phosphate | cytosol | 6.3.4.2 | WP_002729927.1 | -
5-Methylcytosine aminohydrolase | H+ + H2O + 5-Methylcytosine <=> Ammonium + Thymine | cytosol | 3.5.4.1 | WP_004156704.1 | -

Genes: WP_002725465.1, WP_002729927.1, WP_004156704.1

Subsystem: Nucleotide Metabolism